Protein lipoylation via endogenous pathway in Imhoffiella purpurea

Class: Protein modification. Proteins placed by automatic annotation (unreviewed entries).

Sub-pathway: protein N(6)-(lipoyl)lysine from octanoyl-[acyl-carrier-protein]
Step 1 of 2: lipoyl(octanoyl) transferase (EC 2.3.1.181). Genes: lipB (D779_0056, W9VCP4)
  octanoyl-[ACP] + L-lysyl-[protein] = N(6)-octanoyl-L-lysyl-[protein] + holo-[ACP] + H(+) [RHEA:17665]
Step 2 of 2: lipoyl synthase (EC 2.8.1.8). Genes: lipA (D779_3877, W9V8T0)
  [[Fe-S] cluster scaffold protein carrying a second [4Fe-4S](2+) cluster] + N(6)-octanoyl-L-lysyl-[protein] + 2 oxidized [2Fe-2S]-[ferredoxin] + 2 S-adenosyl-L-methionine + 4 H(+) = [[Fe-S] cluster scaffold protein] + N(6)-[(R)-dihydrolipoyl]-L-lysyl-[protein] + 4 Fe(3+) + 2 hydrogen sulfide + 2 5'-deoxyadenosine + 2 L-methionine + 2 reduced [2Fe-2S]-[ferredoxin] [RHEA:16585]
